Pentose and glucuronate interconversion in Bifidobacterium lemurum

Class: Carbohydrate metabolism. Proteins placed by automatic annotation (unreviewed entries).

Member: glucuronate isomerase (EC 5.3.1.12). Genes: BLEM_0408 (A0A261FW21)
  D-glucuronate = D-fructuronate [RHEA:13049]
Member: glucuronate isomerase (EC 5.3.1.12). Genes: uxaC (BLEM_0108, A0A261FWP6)
  D-glucuronate = D-fructuronate [RHEA:13049]
  aldehydo-D-galacturonate = keto-D-tagaturonate [RHEA:27702]
Member: mannonate dehydratase (EC 4.2.1.8). Genes: uxuA (BLEM_0405, A0A261FVC9)
  D-mannonate = 2-dehydro-3-deoxy-D-gluconate + H2O [RHEA:20097]
